Pathway: ECM-receptor interaction - Pantherophis guttatus (corn snake)
KEGG pathway pgut04512
Organism: Pantherophis guttatus (corn snake) (Eukaryotes > Animals > Reptiles > Squamata)
The steps and any description are KEGG's general ones. This genome's genes are matched to them by orthology.
Class: Environmental Information Processing > Signaling molecules and interaction

Interactions and regulation (reference wiring, genes placed by orthology):
- COL1A2 group (COL1A2, COL1A1, COL2A1, COL4A2, COL4A1, COL4A6, COL4A5, COL4A3, COL4A4, COL6A6, COL9A2, COL9A1, COL9A3, 117656025 [COL6A], 117656046 [COL6A], 132709591 [COL6A], 132710202 [COL6A]) activates the complex of ITGB1 + ITGA1.
- LAMC1 group (LAMC1, LAMB1, LAMA2, LAMA1, LAMA3, LAMA5, LAMA4, LAMB2, LAMB3, LAMB4, LAMC2, LAMC3, 117673969 [LAMB2]) activates the complex of ITGB1 + ITGA1.
- COL1A2 group activates the complex of ITGA2 + ITGB1.
- LAMC1 group activates the complex of ITGA2 + ITGB1.
- FN1 activates the complex of ITGA8 + ITGB1.
- VTN activates the complex of ITGA8 + ITGB1.
- TNR group (TNR, TNN, TNC, 117663214 [TN]) activates the complex of ITGA8 + ITGB1.
- The complex of NPNT + FREM1 + FRAS1 activates the complex of ITGA8 + ITGB1.
- VTN activates the complex of ITGAV + ITGB3.
- FN1 activates the complex of ITGAV + ITGB3.
- VWF activates the complex of ITGAV + ITGB3.
- SPP1 activates the complex of ITGAV + ITGB3.
- IBSP activates the complex of ITGAV + ITGB3.
- DMP1 activates the complex of ITGAV + ITGB3.
- MEPE activates the complex of ITGAV + ITGB3.
- COL1A2 group activates CD44.
- CD44 is linked to Hyaluronic acid via Hyaluronic acid.
- FN1 activates CD44.
- LAMC1 group activates CD44.
- COL1A2 group activates SDC1/SDC4.
- FN1 activates SDC1/SDC4.
- CHAD activates the complex of ITGA2 + ITGB1.
- LAMC1 group activates the complex of ITGA3 + ITGB1.
- RELN activates the complex of ITGA3 + ITGB1.
- THBS1 group (THBS1, THBS3, COMP, THBS2, THBS4) activates the complex of ITGA3 + ITGB1.
- COL1A2 group activates the complex of ITGA3 + ITGB1.
- TNR group activates the complex of ITGA9 + ITGB1.
- SPP1 activates the complex of ITGA9 + ITGB1.
- COL1A2 group activates the complex of ITGA9 + ITGB1.
- LAMC1 group activates the complex of ITGA9 + ITGB1.
- TNR group activates the complex of ITGAV + ITGB3.
- THBS1 group activates the complex of ITGAV + ITGB3.
- VTN activates the complex of ITGA2B + ITGB3.
- FN1 activates the complex of ITGA2B + ITGB3.
- VWF activates the complex of ITGA2B + ITGB3.
- THBS1 group activates the complex of ITGA2B + ITGB3.
- THBS1 group activates SDC1/SDC4.
- TNR group activates SDC1/SDC4.
- LAMC1 group activates SV2B/SV2A/SV2C.
- FN1 activates the complex of ITGA3 + ITGB1.
- FN1 activates the complex of ITGA4 + ITGB1.
- SPP1 activates the complex of ITGA4 + ITGB1.
- COL1A2 group activates the complex of ITGA10 + ITGB1.
- COL1A2 group activates the complex of ITGA11 + ITGB1.
- FN1 activates the complex of ITGAV + ITGB1.
- VTN activates the complex of ITGAV + ITGB5.
- IBSP activates the complex of ITGAV + ITGB5.
- SPP1 activates the complex of ITGAV + ITGB5.
- FN1 activates the complex of ITGB6 + ITGAV.
- THBS1 group activates 117656608 [CD36]/117677563 [CD36]/117677566 [CD36].
- VWF activates the complex of 117660627 [GP9] + GP1BB + GP1BA.
- FN1 activates the complex of ITGA5 + ITGB1.
- LAMC1 group activates the complex of ITGA6 + ITGB1.
- SPP1 activates the complex of ITGAV + ITGB1.
- VTN activates the complex of ITGAV + ITGB1.
- 117678985 [DSPP] activates the complex of ITGAV + ITGB1.
- TNR group activates the complex of ITGB6 + ITGAV.
- COL1A2 group activates the complex of ITGB8 + ITGAV.
- FN1 activates the complex of ITGB8 + ITGAV.
- LAMC1 group activates the complex of ITGB8 + ITGAV.
- 117678985 [DSPP] activates the complex of ITGB6 + ITGAV.
- LAMC1 group activates DAG1.
- AGRN activates DAG1.
- HSPG2 activates DAG1.
- THBS1 group activates CD47.
- LAMC1 group activates the complex of ITGA7 + ITGB1.
- FN1 activates the complex of ITGA4 + ITGB7.
- VTN activates the complex of ITGB8 + ITGAV.
- LAMC1 group activates the complex of ITGB4/132710983 [ITGB4] + ITGA6.
- HMMR is linked to Hyaluronic acid via Hyaluronic acid.

Genes:
- VWF (117678913): von Willebrand factor [K03900]
- THBS3 (117658871): thrombospondin-3 isoform X1 [K04659]
- COMP (117668561): cartilage oligomeric matrix protein [K04659]
- THBS2 (117672041): thrombospondin-2 [K04659]
- THBS4 (117679263): thrombospondin-4 isoform X1 [K04659]
- LAMC1 (117661121): laminin, gamma 1 [K05635]
- LAMB1 (117659251): laminin subunit beta-1 [K05636]
- LAMA2 (117666415): laminin, alpha 1/2 [K05637]
- LAMA1 (117672658): laminin, alpha 1/2 [K05637]
- FN1 (117675111): fibronectin isoform X1 [K05717]
- ITGB1 (117655280): integrin beta-1 isoform X1 [K05719]
- COL1A2 (117655098): collagen type I alpha [K06236]
- COL1A1 (117664504): collagen type I alpha [K06236]
- COL4A2 (117671137): collagen alpha-2(IV) chain [K06237]
- COL4A1 (117671138): collagen alpha-1(IV) chain [K06237]
- COL4A6 (117675954): collagen alpha-6(IV) chain isoform X1 [K06237]
- COL4A5 (117675955): collagen alpha-5(IV) chain isoform X1 [K06237]
- COL4A3 (117678353): collagen alpha-3(IV) chain [K06237]
- COL4A4 (117678360): collagen alpha-4(IV) chain [K06237]
- 117656025: collagen alpha-6(VI) chain-like [K06238]
- 117656046: collagen alpha-6(VI) chain-like [K06238]
- COL6A6 (117656047): LOW QUALITY PROTEIN: collagen alpha-6(VI) chain-like [K06238]
- 132709591: collagen alpha-6(VI) chain-like [K06238]
- 132710202: collagen alpha-6(VI) chain-like [K06238]
- LAMA3 (117672710): laminin, alpha 3/5 [K06240]
- LAMA5 (117674829): laminin, alpha 3/5 [K06240]
- LAMA4 (117660869): laminin, alpha 4 [K06241]
- LAMB2 (117673968): laminin, beta 2 [K06243]
- 117673969: laminin, beta 2 [K06243]
- LAMB3 (117663838): laminin, beta 3 [K06244]
- LAMB4 (117675226): laminin, beta 4 [K06245]
- LAMC2 (117661119): laminin, gamma 2 [K06246]
- LAMC3 (117671269): laminin, gamma 3 [K06247]
- CHAD (117663084): chondroadherin [K06248]
- RELN (117675232): reelin [K06249; EC 3.4.21.-]
- SPP1 (117678939): secreted phosphoprotein 1 [K06250]
- VTN (117669793): vitronectin [K06251]
- TNR (117661181): tenascin [K06252]
- TNN (117661183): tenascin [K06252]
- 117663214: tenascin [K06252]
- TNC (117669853): tenascin [K06252]
- IBSP (117678938): integrin binding sialoprotein [K06253]
- AGRN (117658754): agrin [K06254]
- HSPG2 (117656552): basement membrane-specific heparan sulfate proteoglycan core protein [K06255]
- CD44 (117665463): CD44 antigen isoform X1 [K06256]
- SDC1 (117674268): syndecan-1 [K06257]
- SV2B (117669928): MFS transporter, VNT family, synaptic vesicle glycoprotein 2 [K06258]
- SV2A (117670079): MFS transporter, VNT family, synaptic vesicle glycoprotein 2 [K06258]
- SV2C (117679294): MFS transporter, VNT family, synaptic vesicle glycoprotein 2 [K06258]
- 117656608: platelet glycoprotein 4-like [K06259]
- 117677563: platelet glycoprotein 4-like isoform X1 [K06259]
- 117677566: platelet glycoprotein 4-like [K06259]
- GP1BA (117673421): platelet glycoprotein Ib alpha chain [K06261]
- GP1BB (117676374): platelet glycoprotein Ib beta chain [K06262]
- 117660627: platelet glycoprotein IX-like [K06263]
- DAG1 (117679449): dystroglycan 1 [K06265]
- CD47 (117663092): CD47 antigen (Rh-related antigen, integrin-associated signal transducer) [K06266]
- HMMR (117658138): hyaluronan-mediated motility receptor [K06267]
- ITGA2B (117664764): integrin alpha-IIb isoform X1 [K06476]
- ITGA1 (117679174): integrin alpha-1 [K06480]
- ITGA2 (117679178): integrin alpha-2 [K06481]
- ITGA3 (117664513): integrin alpha-3 isoform X1 [K06482]
- ITGA4 (117672216): integrin alpha-4 [K06483]
- ITGA5 (117666546): integrin alpha-5 [K06484]
- ITGA6 (117671529): integrin alpha-6 isoform X1 [K06485]
- ITGAV (117672416): integrin alpha-V [K06487]
- ITGB3 (117664728): integrin beta-3 isoform X1 [K06493]
- ITGB4 (117660501): integrin beta-4 isoform X1 [K06525]
- 132710983: integrin beta-4-like isoform X1 [K06525]
- ITGA7 (117662854): integrin alpha-7 isoform X1 [K06583]
- ITGA8 (117655260): integrin alpha 8 [K06584]
- ITGA9 (117669288): integrin alpha 9 [K06585]
- ITGA10 (117671347): integrin alpha 10 [K06586]
- ITGA11 (117676193): integrin alpha 11 [K06587]
- ITGB5 (117669017): integrin beta-5 [K06588]
- ITGB6 (117670704): integrin beta-6 [K06589]
- ITGB7 (117666481): integrin beta-7 [K06590]
- ITGB8 (117655204): integrin beta-8 isoform X1 [K06591]
- NPNT (117679912): nephronectin [K06824]
- COL9A2 (117663307): collagen type IX alpha [K08131]
- COL9A1 (117674103): collagen type IX alpha [K08131]
- COL9A3 (117679394): collagen type IX alpha [K08131]
- SDC4 (117663620): syndecan 4 [K16338]
- THBS1 (117665703): thrombospondin-1 [K16857]
- COL2A1 (117666497): collagen type II alpha [K19719]
- DMP1 (117678937): dentin matrix acidic phosphoprotein 1 [K23328]
- FRAS1 (117673690): extracelluar matrix protein FRAS1 [K23379]
- FREM1 (117661514): FRAS1-related extracelluar matrix protein 1/2 [K23380]
- 117678985: dentin sialophosphoprotein [K23573]
- MEPE (117678986): matrix extracellular phosphoglycoprotein [K26442]
